Pentose phosphate pathway in Caloramator E03

Genome GCF_006016075.1 (Clostridia); 4 of 8 orthologous groups present.

- Pgl, 6-phosphogluconolactonase (COG0363; EC 3.1.1.31): FDN13_RS06555 (WP_138979475.1, 248 aa)
- Rpe, Ribulose-5-phosphate 3-epimerase (COG0036; EC 5.1.3.1): FDN13_RS00105 (WP_138978308.1, 217 aa), FDN13_RS10090 (WP_138980094.1, 233 aa), FDN13_RS10330 (WP_138980166.1, 218 aa), FDN13_RS10340 (WP_243120206.1, 232 aa)
- RpiB, Ribose 5-phosphate isomerase B (COG0698; EC 5.3.1.6): FDN13_RS10335 (WP_138980168.1, 147 aa)
- TalB, Transaldolase (COG0176; EC 2.2.1.2): FDN13_RS04990 (WP_138979186.1, 227 aa), FDN13_RS05150 (WP_138979215.1, 223 aa)
Not found in this genome: Zwf (COG0364), Gnd (COG0362), RpiA (COG0120), TktA (COG0021)
